FMN biosynthesis in Methanosarcina barkeri 3

Class: Cofactor biosynthesis. Proteins placed by automatic annotation (unreviewed entries).

Sub-pathway: FMN from riboflavin (CTP route)
Step 1 of 1: CTP-dependent riboflavin kinase (EC 2.7.1.161). Genes: ribK (MSBR3_1972, A0A0E3WW90)
  riboflavin + CTP = CDP + FMN + H(+) [RHEA:25021]
